Organism: Mus musculus (translated from human by orthology)

Regulation collected from pathway and interaction resources:
- Nrxn1 (Neurexin-1-beta) acts on [this gene product] [CellChatDB, CellPhoneDB; PMID 20064387, 20064388, 20519524]
- Nrxn1 (Neurexin-1) acts on [this gene product] [CellChatDB, CellPhoneDB; PMID 20064387, 20064388, 20519524]
- Nrxn2 (Neurexin-2) acts on [this gene product] [CellChatDB, CellPhoneDB; PMID 20064387, 20064388, 20519524]
- Nrxn2 (Neurexin-2-beta) acts on [this gene product] [CellChatDB, CellPhoneDB; PMID 20064387, 20064388, 20519524]
- E2f4 (Transcription factor E2F4) regulates transcription of [this gene product] [HTRIdb; PMID 17531812]

Target: Lrrtm1
Identifier: Q8K377
Protein name: Leucine-rich repeat transmembrane neuronal protein 1